A KEGG organism pathway
Organism: Amphimedon queenslandica (sponge) (Eukaryotes > Animals > other Metazoa > Poriferans)
The steps and any description are KEGG's general ones. This genome's genes are matched to them by orthology.

Reaction sequence 1
Step 1: [Protein]-L-serine => (Xyl)1 (Ser)1. UDP-D-xylose + [Protein]-L-serine <=> UDP + G00154 (R05925, EC 2.4.2.26). Catalysed by protein xylosyltransferase: 100635901.
Step 2: (Xyl)1 (Ser)1 => (Gal)1 (Xyl)1 (Ser)1. UDP-D-galactose + G00154 <=> UDP + G00155 (R05926, EC 2.4.1.133). Catalysed by xylosylprotein 4-beta-galactosyltransferase: 100633202.
Step 3: (Gal)1 (Xyl)1 (Ser)1 => (Gal)2 (Xyl)1 (Ser)1. UDP-D-galactose + G00155 <=> UDP + G00156 (R05927, EC 2.4.1.134). Catalysed by galactosylxylosylprotein 3-beta-galactosyltransferase: 100637620, 100640622, 105313401, 105313426, 105316663.
Step 4: (Gal)2 (Xyl)1 (Ser)1 => (Gal)2 (GlcA)1 (Xyl)1 (Ser)1. UDP-D-glucuronate + G00156 <=> UDP + G00157 (R05928, EC 2.4.1.135). Catalysed by galactosylgalactosylxylosylprotein 3-beta-glucuronosyltransferase 3: 100631822, 100632450, 100632577, 100632704, 100632957, 100633352, 100641762, 100641889.

Reaction sequence 2
Step 1: (Gal)2 (GlcA)1 (Xyl)1 (Ser)1 => (Gal)2 (GlcA)1 (GlcNAc)1 (Xyl)1 (Ser)1. UDP-N-acetyl-D-glucosamine + G00157 <=> UDP + G00162 (R05930, EC 2.4.1.223). Catalysed by alpha-1,4-N-acetylglucosaminyltransferase EXTL2: 100633921, 100636716, 105313463, 105313464, 105314839, 105316428, 109580906, 109580910; alpha-1,4-N-acetylglucosaminyltransferase EXTL3: 100640795.
Step 2: (Gal)2 (GlcA)1 (GlcNAc)1 (Xyl)1 (Ser)1 => (Gal)2 (GlcA)2 (GlcNAc)1 (Xyl)1 (Ser)1. UDP-D-glucuronate + G00162 <=> UDP + G00163 (R05935, EC 2.4.1.225). Catalysed by glucuronyl/N-acetylglucosaminyl transferase EXT1: 100641175; glucuronyl/N-acetylglucosaminyl transferase EXT2: 100636774.
Step 3: (Gal)2 (GlcA)2 (GlcNAc)1 (Xyl)1 (Ser)1 => (Gal)2 (GlcA)2 (GlcNAc)2 (Xyl)1 (Ser)1. UDP-N-acetyl-D-glucosamine + G00163 <=> UDP + G00164 (R05936, EC 2.4.1.224). Catalysed by alpha-1,4-N-acetylglucosaminyltransferase EXTL3: 100640795.

Further reactions
  G00164 + UDP-D-glucuronate <=> G00165 + UDP (R10138, EC 2.4.1.225). Catalysed by glucuronyl/N-acetylglucosaminyl transferase EXT1: 100641175; glucuronyl/N-acetylglucosaminyl transferase EXT2: 100636774.
  G00165 + UDP-N-acetyl-D-glucosamine <=> G13062 + UDP (R10139, EC 2.4.1.224). Catalysed by glucuronyl/N-acetylglucosaminyl transferase EXT1: 100641175; glucuronyl/N-acetylglucosaminyl transferase EXT2: 100636774.

Other genes on the map
  100632000: bifunctional heparan sulfate N-deacetylase/N-sulfotransferase-like [K02577; EC 3.5.1.-, 2.8.2.8]
  100634555: heparan-sulfate 6-O-sulfotransferase 1-like [K02514; EC 2.8.2.-]
  109580425: heparan-sulfate 6-O-sulfotransferase 3-like [K02514; EC 2.8.2.-]
  100641408: heparan sulfate glucosamine 3-O-sulfotransferase 1-like [K01024; EC 2.8.2.23]
  105313345: heparan sulfate glucosamine 3-O-sulfotransferase 2-like [K07808; EC 2.8.2.29]

This pathway is Glycosaminoglycan biosynthesis - heparan sulfate / heparin - Amphimedon queenslandica (sponge).
KEGG pathway aqu00534
Class: Metabolism > Glycan biosynthesis and metabolism

Heparan sulfate (HS) and heparin (Hep) are glycosaminoglycans with repeating disaccharide units that consist of alternating residues of alpha-D-glucosamine (GlcN) and uronic acid, the latter being either beta-D-glucuronic acid (GlcA) or alpha-L-iduronic acid (IdoA). In these sugar residues, sulfation modification may be performed at various positions. Structural studies show that Hep possesses a higher degree of sulfation than HS. The biosynthesis of HS/Hep occurs with the addition of the first GlcNAc residue by EXTL3 glycosyltransferase after completion of tetrasaccharide linkage region attached to serine residue of a core protein. The chain polymeraization is then catalyzed by EXT1 and EXT2 transferases. As the chain polymerizes, HS/Hep undergoes a series of modification reactions including N-deacetylation, N-sulfation, epimerization, and subsequently O-sulfation. As final products of biosynthesis, HS is present in the form of hepran sulfate proteoglycan (HSPG) whereas Hep exists as a sugar chain without a core protein. The proteoglycan families with HS, as well as CS (chondroitin sulfate), DS (dermatan sulfate), and KS (keratan sulfate), are composed of two main types depending on the subcellular locations: cell membrane and extracellular matrix. HS/Hep has been shown to bind to a variety of molecules, such as growth factors, chemokines, morphogens, and extracellular matrix components.

Modules complete in this genome
  Glycosaminoglycan biosynthesis, linkage tetrasaccharide (M00057)
